Pathway: Thiamine metabolism - Oenanthe melanoleuca (Eastern black-eared wheatear)
KEGG pathway oma00730
Organism: Oenanthe melanoleuca (Eastern black-eared wheatear) (Eukaryotes > Animals > Birds > Passeriformes)
Genes are placed on KEGG's reference pathway by orthology. The organism may not use every step.
Class: Metabolism > Metabolism of cofactors and vitamins

[Reactions]
* Thiamin monophosphate => Thiamine. Thiamin monophosphate + H2O <=> Thiamine + Orthophosphate (R02135, EC 3.1.3.1, 3.1.3.2). Catalysed by alkaline phosphatase: 130256570, 130256978, ALPL (130261566); low molecular weight phosphotyrosine protein phosphatase: ACP1 (130251882).
* Thiamine => Thiamin diphosphate. ATP + Thiamine <=> AMP + Thiamin diphosphate (R00619, EC 2.7.6.2). Catalysed by thiamine pyrophosphokinase: TPK1 (130249200).
* Thiamin diphosphate => Thiamin monophosphate. Thiamin diphosphate + H2O <=> Thiamin monophosphate + Orthophosphate (R00615, EC 3.6.1.15). Catalysed by nucleoside-triphosphatase: NTPCR (130250941).
* Thiamin diphosphate => Thiamin triphosphate. Thiamin diphosphate + ADP <=> Thiamin triphosphate + AMP (R11319, EC 2.7.4.3). Catalysed by adenylate kinase: AK7 (130253798), AK5 (130256036), AK4 (130256299), AK1 (130260015), AK8 (130260077), AK2 (130262157).
* [Enzyme]-cysteine + L-Cysteine => [Enzyme]-S-sulfanylcysteine. [Enzyme]-cysteine + L-Cysteine <=> [Enzyme]-S-sulfanylcysteine + L-Alanine (R07460, EC 2.8.1.7). Catalysed by cysteine desulfurase: NFS1 (130261445).
